Valine, leucine, and isoleucine metabolism in Flavobacterium haoranii DSM 22807
Subsystem of EMBL GEMs Flavobacterium haoranii DSM 22807, a genome-scale metabolic model of Flavobacterium haoranii DSM 22807. It holds 15 reactions and 10 genes.
The model file names no subsystems; reactions are grouped by the subsystem or pathway that their identifiers have in BiGG, VMH, KEGG or MetaCyc, so a group may be only a fragment of its pathway.

reaction | equation | compartment | EC | gene rule | PMID
3HBCOAHL: 3-hydroxyisobutyryl-CoA hydrolase | H2O + (S)-3-Hydroxyisobutyryl-CoA -> CoA + H+ + 3-Hydroxy-2-methylpropanoate | cytosol | 3.1.2.4 | - | -
ACLS: Acetolactate synthase | H+ + 2 Pyruvate -> (S)-2-Acetolactate + CO2 | cytosol | 2.2.1.6 | WP_072784350.1 and WP_072784352.1 | -
KARA1: Ketol-acid reductoisomerase (2,3-dihydroxy-3-methylbutanoate) | (R)-2,3-Dihydroxy-3-methylbutanoate + NADP+ <-> (S)-2-Acetolactate + H+ + NADPH | cytosol | 1.1.1.86 | - | -
ACOADH2: Acyl CoA dehydrogenase  isobutyryl CoA | O2 + 2 Isobutyryl-CoA -> 2 H2O + 2 2-Methylprop-2-enoyl-CoA | cytosol | 1.3.99.2 | WP_072784302.1 or WP_072785702.1 | -
DHAD1: Dihydroxy-acid dehydratase (2,3-dihydroxy-3-methylbutanoate) | (R)-2,3-Dihydroxy-3-methylbutanoate -> 3-Methyl-2-oxobutanoate + H2O | cytosol | 4.2.1.9 | WP_072784348.1 | -
VALDHr: Valine dehydrogenase | H2O + NAD+ + L-Valine <-> 3-Methyl-2-oxobutanoate + H+ + NADH + Ammonium | cytosol | 1.4.1.23, 1.4.1.9 | WP_072785803.1 | -
VALTA: Valine transaminase | 2-Oxoglutarate + L-Valine <-> 3-Methyl-2-oxobutanoate + L-Glutamate | cytosol | 2.6.1.6 | WP_072784346.1 or WP_072785723.1 | -
ILETA: Isoleucine transaminase | 2-Oxoglutarate + L-Isoleucine <-> (S)-3-Methyl-2-oxopentanoate + L-Glutamate | cytosol | 2.6.1.42 | WP_072784346.1 or WP_072785723.1 | -
LEUTA: Leucine transaminase | 2-Oxoglutarate + L-Leucine <-> 4-Methyl-2-oxopentanoate + L-Glutamate | cytosol | 2.6.1.67 | WP_072785723.1 | -
LEUTAi: Leucine transaminase (irreversible) | 4-Methyl-2-oxopentanoate + L-Glutamate -> 2-Oxoglutarate + L-Leucine | cytosol | 2.6.1.67 | WP_072784346.1 | -
LLEUDr: L leucine dehydrogenase | H2O + L-Leucine + NAD+ <-> 4-Methyl-2-oxopentanoate + H+ + NADH + Ammonium | cytosol | 1.4.1.9 | WP_072785803.1 | -
THRD_L: L-threonine deaminase | L-Threonine -> 2-Oxobutanoate + Ammonium | cytosol | 4.3.1.19 | WP_072784356.1 or WP_072785970.1 | -
ACHBS: 2-aceto-2-hydroxybutanoate synthase | 2-Oxobutanoate + H+ + Pyruvate -> (S)-2-Aceto-2-hydroxybutanoate + CO2 | cytosol | 2.2.1.6 | WP_072784350.1 and WP_072784352.1 | -
KARA2: Ketol-acid reductoisomerase (2-Acetolactate) | (S)-2-Aceto-2-hydroxybutanoate + H+ + NADPH <-> (R)-2,3-Dihydroxy-3-methylpentanoate + NADP+ | cytosol | 1.1.1.86 | - | -
DHAD2: Dihydroxy-acid dehydratase (2,3-dihydroxy-3-methylpentanoate) | (R)-2,3-Dihydroxy-3-methylpentanoate -> (S)-3-Methyl-2-oxopentanoate + H2O | cytosol | 4.2.1.9 | WP_072784348.1 | -